CRISPR-Cas system in Hartmannibacter diazotrophicus E19T

Genome GCF_900231165.1 (Alphaproteobacteria); 2 of 46 orthologous groups present.

- Cas3, CRISPR-Cas type I system-associated endonuclease/helicase Cas3 (COG1203): HDIA_RS04030 (WP_099554608.1, 914 aa)
- Csa3, CRISPR-associated protein Csa3, CARF domain (COG3415): HDIA_RS24750 (WP_099559181.1, 297 aa)
Not found in this genome: Csm5 (COG1332), Cmr4 (COG1336), Csm3 (COG1337), Cas2 (COG1343), Cas10 (COG1353), Cmr1 (COG1367), Csm2 (COG1421), Cas4 (COG1468), Csx1 (COG1517), Cas1 (COG1518), Csm4 (COG1567), Cas6 (COG1583), Cmr6 (COG1604), Cas5 (COG1688), Cmr3 (COG1769), Cas7 (COG1857), Cas3 (COG2254), Cmr5 (COG3337), Cas9 (COG3513), Cas7 (COG3649), Csm6 (COG4006), Cas4 (COG4343), Cas6a (COG5551), Cas10d (COG5930), Cas12a (COG5931), Cas3f (COG5932), Cas5f (COG5933), Cas6e (COG5934), Cas6f (COG5935), Cas7f (COG5936), Cas8a4 (COG5937), Cas8b1 (COG5938), Cas8b2 (COG5939), Cas8b3 (COG5940), Cas8c (COG5941), Cas8e (COG5942), Cas8f (COG5943), Cas8g1 (COG5944), Csb1gr7 (COG5945), Csb5gr5 (COG5946), Csc1gr5 (COG5947), Csc2gr7 (COG5948), Cse2gr11 (COG5949), Csx10gr5 (COG5950)
